A KEGG organism pathway
Organism: Bifidobacterium lemurum (Prokaryotes > Bacteria > Actinomycetota > Bifidobacterium)
Projected from a reference pathway through KEGG orthologs, so not all of it need apply to this organism.

## Reaction sequence 1
Step 1: 3-Phospho-D-glycerate => 3-Phosphonooxypyruvate. 3-Phospho-D-glycerate + NAD+ <=> 3-Phosphonooxypyruvate + NADH + H+ (R01513, EC 1.1.1.95). Catalysed by D-3-phosphoglycerate dehydrogenase / 2-oxoglutarate reductase: serA (BL8807_00310).
Step 2: 3-Phosphonooxypyruvate => O-Phospho-L-serine. O-Phospho-L-serine + 2-Oxoglutarate <=> 3-Phosphonooxypyruvate + L-Glutamate (R04173, EC 2.6.1.52). Catalysed by phosphoserine aminotransferase: BL8807_06730.
Step 3: O-Phospho-L-serine => L-Serine. O-Phospho-L-serine + H2O <=> L-Serine + Orthophosphate (R00582, EC 3.1.3.3). Catalysed by phosphoserine phosphatase: serB (BL8807_07540).

## Reaction sequence 2 (genes listed for only part of it)
Step 1: D-Ribulose 5-phosphate + Formaldehyde <=> D-arabino-Hex-3-ulose 6-phosphate (R05338, EC 4.1.2.43). Catalysed by 3-hexulose-6-phosphate synthase: BL8807_07050.
Step 2: D-arabino-Hex-3-ulose 6-phosphate <=> D-Fructose 6-phosphate (R05339, EC 5.3.1.27). Catalysed by 6-phospho-3-hexuloisomerase: BL8807_07055, BL8807_10610.
Step 3: D-Fructose 6-phosphate => D-Fructose 1,6-bisphosphate. Reaction R00756. No gene is listed for this step.
Step 4: D-Fructose 1,6-bisphosphate <=> D-Glyceraldehyde 3-phosphate. D-Fructose 1,6-bisphosphate <=> Glycerone phosphate + D-Glyceraldehyde 3-phosphate (R01068, EC 4.1.2.13). Catalysed by fructose-bisphosphate aldolase, class II: fbaA (BL8807_04600).

## Further reactions
- Glycine => L-Serine. 5,10-Methylenetetrahydrofolate + Glycine + H2O <=> Tetrahydrofolate + L-Serine (R00945, EC 2.1.2.1). Catalysed by glycine hydroxymethyltransferase: BL8807_08105.
- 2-Phospho-D-glycerate <=> Phosphoenolpyruvate. 2-Phospho-D-glycerate <=> Phosphoenolpyruvate + H2O (R00658, EC 4.2.1.11). Catalysed by enolase 1/2/3: eno (BL8807_08275).
- Phosphoenolpyruvate => Oxaloacetate. Orthophosphate + Oxaloacetate <=> H2O + Phosphoenolpyruvate + CO2 (R00345, EC 4.1.1.31). Catalysed by phosphoenolpyruvate carboxylase: BL8807_04270.
- Acetate <=> Acetyl phosphate. ATP + Acetate <=> ADP + Acetyl phosphate (R00315, EC 2.7.2.1). Catalysed by acetate kinase: BL8807_08715.
- Acetyl phosphate <=> Acetyl-CoA. Acetyl-CoA + Orthophosphate <=> CoA + Acetyl phosphate (R00230, EC 2.3.1.8). Catalysed by phosphate acetyltransferase: pta (BL8807_08720).
- L-Serine => 5,10-Methylenetetrahydromethanopterin. L-Serine + 5,6,7,8-Tetrahydromethanopterin <=> 5,10-Methylenetetrahydromethanopterin + Glycine + H2O (R09099, EC 2.1.2.1). Catalysed by glycine hydroxymethyltransferase: BL8807_08105.
- 2-Phospho-D-glycerate <=> 3-Phospho-D-glycerate (R01518, EC 5.4.2.11). Catalysed by 2,3-bisphosphoglycerate-dependent phosphoglycerate mutase: BL8807_06710.

Name of this pathway: Methane metabolism - Bifidobacterium lemurum
KEGG pathway blem00680
Class: Metabolism > Energy metabolism

Methane is metabolized principally by methanotrophs and methanogens in the global carbon cycle. Methanotrophs consume methane as the only source of carbon, while methanogens produce methane as a metabolic byproduct. Methylotrophs, which are microorganisms that can obtain energy for growth by oxidizing one-carbon compounds, such as methanol and methane, are situated between methanotrophs and methanogens. Methanogens can obtain energy for growth by converting a limited number of substrates to methane under anaerobic conditions. Three types of methanogenic pathways are known: CO2 to methane, methanol to methane, and acetate to methane. Methanogens use 2-mercaptoethanesulfonate (CoM; coenzyme M) as the terminal methyl carrier in methanogenesis and have four enzymes for CoM biosynthesis. Coenzyme B-Coenzyme M heterodisulfide reductase (Hdr), requiring for the final reaction steps of methanogenic pathway, is divided into two types: cytoplasmic HdrABC in most methanogens and membrane-bound HdrED in Methanosarcina species. In methanotrophs and methyltrophs methane is oxidized to form formaldehyde, which is at the diverging point for further oxidation to CO2 for energy source and assimilation for biosynthesis. There are three pathways that convert formaldehyde to C2 or C3 compounds: serine pathway, ribulose monophosphate pathway, and xylulose monophosphate pathway. The first two pathways are found in prokaryotes and the third is found in yeast. As a special case of methylotrophs, various amines can be used as carbon sources in trimethylamine metabolism.

## Modules complete in this genome
- Serine biosynthesis, glycerate-3P => serine (M00020)
